Sulfur relay system - Pseudomonas zeae
KEGG pathway pze04122
Organism: Pseudomonas zeae (Prokaryotes > Bacteria > other Gammaproteobacteria > Pseudomonas)
Projected from a reference pathway through KEGG orthologs, so not all of it need apply to this organism.
Class: Genetic Information Processing > Folding, sorting and degradation

Interactions and regulation (reference wiring, genes placed by orthology):
  HU754_020790 [iscS]/HU754_024360 [iscS] activates rhdA/HU754_028500 [TST].
  HU754_020790 [iscS]/HU754_024360 [iscS] activates tusA/HU754_008345 [tusA].
  tusA/HU754_008345 [tusA] activates tusD.
  tusD activates tusC and HU754_011620 [tusE].
  HU754_011620 [tusE] activates mnmA by binding.
  HU754_006300 [moaD]/HU754_012390 [moaD] binds HU754_025145 [moeB].
  HU754_006300 [moaD]/HU754_012390 [moaD] activates moaE.
  HU754_020790 [iscS]/HU754_024360 [iscS] activates HU754_025145 [moeB].
  tusB activates tusC.
  HU754_020790 [iscS]/HU754_024360 [iscS] activates thiI.

Genes:
  HU754_020790: aminotransferase class V-fold PLP-dependent enzyme [K04487; EC 2.8.1.7]
  HU754_024360: IscS subfamily cysteine desulfurase [K04487; EC 2.8.1.7]
  rhdA (HU754_003645): thiosulfate sulfurtransferase [K01011; EC 2.8.1.1, 2.8.1.2]
  HU754_028500: sulfurtransferase [K01011; EC 2.8.1.1, 2.8.1.2]
  HU754_008345: sulfurtransferase TusA family protein [K04085; EC 2.8.1.-]
  tusA (HU754_020685): sulfurtransferase TusA [K04085; EC 2.8.1.-]
  tusB (HU754_011625): sulfurtransferase complex subunit TusB [K07237]
  tusC (HU754_011630): sulfurtransferase complex subunit TusC [K07236]
  tusD (HU754_011635): sulfurtransferase complex subunit TusD [K07235; EC 2.8.1.-]
  [EC:2.8.1.-]
  HU754_011620: TusE/DsrC/DsvC family sulfur relay protein [K11179; EC 2.8.1.-]
  mnmA (HU754_011525): tRNA 2-thiouridine(34) synthase MnmA [K00566; EC 2.8.1.13]
  moaE (HU754_006305): molybdopterin synthase catalytic subunit MoaE [K03635; EC 2.8.1.12]
  moaE (HU754_012385): molybdopterin synthase catalytic subunit MoaE [K03635; EC 2.8.1.12]
  moaA (HU754_012425): GTP 3',8-cyclase MoaA [K03639; EC 4.1.99.22]
  HU754_021900: radical SAM protein [K03639; EC 4.1.99.22]
  HU754_006300: MoaD/ThiS family protein [K03636]
  HU754_012390: MoaD/ThiS family protein [K03636]
  HU754_025145: molybdopterin-synthase adenylyltransferase MoeB [K21029; EC 2.7.7.80]
  moaC (HU754_006295): cyclic pyranopterin monophosphate synthase MoaC [K03637; EC 4.6.1.17]
  moaC (HU754_012395): cyclic pyranopterin monophosphate synthase MoaC [K03637; EC 4.6.1.17]
  moaB (HU754_012410): molybdenum cofactor biosynthesis protein [K03638; EC 2.7.7.75]
  moaB (HU754_021050): molybdenum cofactor biosynthesis protein [K03638; EC 2.7.7.75]
  thiI (HU754_002845): tRNA 4-thiouridine(8) synthase ThiI [K03151; EC 2.8.1.4]
  thiS (HU754_028440): sulfur carrier protein ThiS [K03154]
